One subsystem of EMBL GEMs Kordiimonas gwangyangensis DSM 19435 JCM 12864, a genome-scale metabolic model of Kordiimonas gwangyangensis DSM 19435 JCM 12864: 3 reactions and 1 gene.
The model file names no subsystems; reactions are grouped by the subsystem or pathway that their identifiers have in BiGG, VMH, KEGG or MetaCyc, so a group may be only a fragment of its pathway.

reaction | equation | compartment | EC | gene rule | PMID
Glucan hydrolysis by beta-1,4- and beta-1,3 glucosidase | 249 H2O + Beta-1,3/1,4-glucan (Barley, n=1500, Glc beta1->3,4 Glc) => 250 Beta-1,3/1,4-glucan (Barley, n=6, Glc beta1->3,4 Glc) | extracellular space | - | WP_020397888.1 | -
Glucan hydrolysis by beta-1,4- and beta-1,3 glucosidase | 309 H2O + Beta-1,3/1,4-glucan (Barley, n=1500, Glc beta1->3,4 Glc) => 180 Beta-1,3/1,4-glucan (Barley, n=4, Glc beta1->3,4 Glc) + 130 Beta-1,3/1,4-glucan (Barley, n=6, Glc beta1->3,4 Glc) | extracellular space | - | WP_020397888.1 | -
Glucan hydrolysis by beta-1,4- and beta-1,3 glucosidase | 374 H2O + Beta-1,3/1,4-glucan (Barley, n=1500, Glc beta1->3,4 Glc) => 375 Beta-1,3/1,4-glucan (Barley, n=4, Glc beta1->3,4 Glc) | extracellular space | - | WP_020397888.1 | -

Subsystem: Glucan Metabolism